A KEGG organism pathway
Organism: Rhodamnia argentea (silver malletwood) (Eukaryotes > Plants > Eudicots > Myrtle family)
Derived from the reference map by orthology, which does not show that the pathway is active here.

[Reaction sequence 1]
1) L-Glutamate => L-Glutamyl-tRNA(Glu). tRNA(Glu) + L-Glutamate + ATP <=> L-Glutamyl-tRNA(Glu) + Diphosphate + AMP (R05578, EC 6.1.1.17). Catalysed by glutamyl-tRNA synthetase: 115729870, 115740207.
2) L-Glutamyl-tRNA(Glu) => (S)-4-Amino-5-oxopentanoate. L-Glutamyl-tRNA(Glu) + NADPH + H+ <=> (S)-4-Amino-5-oxopentanoate + tRNA(Glu) + NADP+ (R04109, EC 1.2.1.70). Catalysed by glutamyl-tRNA reductase: 115739461, 115746356.
3) (S)-4-Amino-5-oxopentanoate => 5-Aminolevulinate. 5-Aminolevulinate <=> (S)-4-Amino-5-oxopentanoate (R02272, EC 5.4.3.8). Catalysed by glutamate-1-semialdehyde 2,1-aminomutase: 115750865.
4) 5-Aminolevulinate => Porphobilinogen. 2 5-Aminolevulinate <=> Porphobilinogen + 2 H2O (R00036, EC 4.2.1.24). Catalysed by porphobilinogen synthase: 115736054.
5) Porphobilinogen => Hydroxymethylbilane. 4 Porphobilinogen + H2O <=> Hydroxymethylbilane + 4 Ammonia (R00084, EC 2.5.1.61). Catalysed by hydroxymethylbilane synthase: 115744477.
6) Hydroxymethylbilane => Uroporphyrinogen III. Hydroxymethylbilane <=> Uroporphyrinogen III + H2O (R03165, EC 4.2.1.75). Catalysed by uroporphyrinogen-III synthase: 115747874.
7) Uroporphyrinogen III => Coproporphyrinogen III. Uroporphyrinogen III <=> Coproporphyrinogen III + 4 CO2 (R03197, EC 4.1.1.37). Catalysed by uroporphyrinogen decarboxylase: 115743680, 115755029.
8) Coproporphyrinogen III => Protoporphyrinogen IX. Coproporphyrinogen III + Oxygen <=> Protoporphyrinogen IX + 2 CO2 + 2 H2O (R03220, EC 1.3.3.3). Catalysed by coproporphyrinogen III oxidase: 115752510.
9) Protoporphyrinogen IX => Protoporphyrin. Protoporphyrinogen IX + 3 Oxygen <=> Protoporphyrin + 3 Hydrogen peroxide (R03222, EC 1.3.3.4). Catalysed by protoporphyrinogen/coproporphyrinogen III oxidase: 115741186, 115756264.
10) Protoporphyrin => Heme. Protoporphyrin + Fe2+ <=> Heme + 2 H+ (R00310, EC 4.98.1.1). Catalysed by protoporphyrin/coproporphyrin ferrochelatase: 115741073, 115755107.

[Reaction sequence 2 (genes listed for only part of it)]
1) L-Glutamyl-tRNA(Glu) => (S)-4-Amino-5-oxopentanoate. Reaction R04109 (115739461, 115746356), as in step 2 of reaction sequence 1.
2) (S)-4-Amino-5-oxopentanoate => 5-Aminolevulinate. Reaction R02272 (115750865), as in step 3 of reaction sequence 1.
3) 5-Aminolevulinate => Porphobilinogen. Reaction R00036 (115736054), as in step 4 of reaction sequence 1.
4) Porphobilinogen => Hydroxymethylbilane. Reaction R00084 (115744477), as in step 5 of reaction sequence 1.
5) Hydroxymethylbilane => Uroporphyrinogen III. Reaction R03165 (115747874), as in step 6 of reaction sequence 1.
6) Uroporphyrinogen III => Coproporphyrinogen III. Reaction R03197 (115743680, 115755029), as in step 7 of reaction sequence 1.
7) Coproporphyrinogen III => Coproporphyrin III. Coproporphyrinogen III + 3 Oxygen <=> Coproporphyrin III + 3 Hydrogen peroxide (R04178, EC 1.3.3.15). Catalysed by protoporphyrinogen/coproporphyrinogen III oxidase: 115741186, 115756264.
8) Coproporphyrin III => Fe-coproporphyrin III. Fe-coproporphyrin III + 2 H+ <=> Coproporphyrin III + Fe2+ (R11329, EC 4.99.1.9). Catalysed by protoporphyrin/coproporphyrin ferrochelatase: 115741073, 115755107.
9) Fe-coproporphyrin III => Heme. Reaction R11522. No gene is listed for this step.

[Reaction sequence 3 (genes listed for only part of it)]
1) L-Glutamyl-tRNA(Glu) => (S)-4-Amino-5-oxopentanoate. Reaction R04109 (115739461, 115746356), as in step 2 of reaction sequence 1.
2) (S)-4-Amino-5-oxopentanoate => 5-Aminolevulinate. Reaction R02272 (115750865), as in step 3 of reaction sequence 1.
3) 5-Aminolevulinate => Porphobilinogen. Reaction R00036 (115736054), as in step 4 of reaction sequence 1.
4) Porphobilinogen => Hydroxymethylbilane. Reaction R00084 (115744477), as in step 5 of reaction sequence 1.
5) Hydroxymethylbilane => Uroporphyrinogen III. Reaction R03165 (115747874), as in step 6 of reaction sequence 1.
6) Uroporphyrinogen III => Precorrin 2. 2 S-Adenosyl-L-methionine + Uroporphyrinogen III <=> 2 S-Adenosyl-L-homocysteine + Precorrin 2 (R03194, EC 2.1.1.107). Catalysed by uroporphyrin-III C-methyltransferase: 115748705, 115748962, 125315997.
7) Precorrin 2 => Sirohydrochlorin. Reaction R03947. No gene is listed for this step.
8) Sirohydrochlorin => Siroheme. Siroheme + 2 H+ <=> Fe2+ + Sirohydrochlorin (R02864, EC 4.99.1.4). Catalysed by sirohydrochlorin ferrochelatase: 115741286.

[Further reactions]
- Uroporphyrinogen I => Coproporphyrinogen I. Uroporphyrinogen I <=> Coproporphyrinogen I + 4 CO2 (R04972, EC 4.1.1.37). Catalysed by uroporphyrinogen decarboxylase: 115743680, 115755029.
- Protoporphyrin => Magnesium protoporphyrin. ATP + Protoporphyrin + Magnesium cation + H2O <=> ADP + Orthophosphate + Magnesium protoporphyrin + 2 H+ (R03877, EC 6.6.1.1). Catalysed by magnesium chelatase subunit H: 115733846; magnesium chelatase subunit D: 115735354; magnesium chelatase subunit I: 115739731.
- Magnesium protoporphyrin => Magnesium protoporphyrin monomethyl ester. S-Adenosyl-L-methionine + Magnesium protoporphyrin <=> S-Adenosyl-L-homocysteine + Magnesium protoporphyrin monomethyl ester (R04237, EC 2.1.1.11). Catalysed by magnesium-protoporphyrin O-methyltransferase: 115739991.
- Magnesium protoporphyrin monomethyl ester => 13(1)-Hydroxy-magnesium-protoporphyrin IX 13-monomethyl ester. Magnesium protoporphyrin monomethyl ester + NADPH + H+ + Oxygen <=> 13(1)-Hydroxy-magnesium-protoporphyrin IX 13-monomethyl ester + NADP+ + H2O (R06265, EC 1.14.13.81). Catalysed by magnesium-protoporphyrin IX monomethyl ester (oxidative) cyclase: 115732034.
- 13(1)-Hydroxy-magnesium-protoporphyrin IX 13-monomethyl ester => 13(1)-Oxo-magnesium-protoporphyrin IX 13-monomethyl ester. 13(1)-Hydroxy-magnesium-protoporphyrin IX 13-monomethyl ester + NADPH + H+ + Oxygen <=> 13(1)-Oxo-magnesium-protoporphyrin IX 13-monomethyl ester + NADP+ + 2 H2O (R06266, EC 1.14.13.81). Catalysed by magnesium-protoporphyrin IX monomethyl ester (oxidative) cyclase: 115732034.
- 13(1)-Oxo-magnesium-protoporphyrin IX 13-monomethyl ester => Divinylprotochlorophyllide. 13(1)-Oxo-magnesium-protoporphyrin IX 13-monomethyl ester + NADPH + H+ + Oxygen <=> Divinylprotochlorophyllide + NADP+ + 2 H2O (R06267, EC 1.14.13.81). Catalysed by magnesium-protoporphyrin IX monomethyl ester (oxidative) cyclase: 115732034.
- Protochlorophyllide => Chlorophyllide. Chlorophyllide + NADP+ <=> Protochlorophyllide + NADPH + H+ (R03845, EC 1.3.1.33). Catalysed by protochlorophyllide reductase: 115752271, 115755640.
- Chlorophyllide => Chlorophyll a. Chlorophyllide + Phytyl diphosphate <=> Chlorophyll a + Diphosphate (R06284, EC 2.5.1.62). Catalysed by chlorophyll/bacteriochlorophyll a synthase: 115745755.
- Chlorophyll a => Chlorophyllide. Chlorophyll a + H2O <=> Chlorophyllide + Phytol (R05618, EC 3.1.1.14). Catalysed by chlorophyllase: 115743670, 115745209.
- Chlorophyllide => 7(1)-Hydroxychlorophyllide a. Chlorophyllide + Oxygen + NADPH + H+ <=> 7(1)-Hydroxychlorophyllide a + H2O + NADP+ (R08203, EC 1.14.13.122). Catalysed by chlorophyllide a oxygenase: 115739173.
- 7(1)-Hydroxychlorophyllide a => Chlorophyllide b. 7(1)-Hydroxychlorophyllide a + Oxygen + NADPH + H+ <=> Chlorophyllide b + 2 H2O + NADP+ (R08204, EC 1.14.13.122). Catalysed by chlorophyllide a oxygenase: 115739173.
- Chlorophyllide b => 7(1)-Hydroxychlorophyllide a. 7(1)-Hydroxychlorophyllide a + NAD+ <=> Chlorophyllide b + NADH + H+ (R08914, EC 1.1.1.294). Catalysed by chlorophyll(ide) b reductase: 115740638, 115751568.
- Chlorophyllide => Pheophorbide a. Chlorophyllide + 2 H+ <=> Pheophorbide a + Magnesium cation (R09033, EC 4.99.1.10). Catalysed by magnesium dechelatase: 115738079, 115746439.
- Pheophorbide a => Red chlorophyll catabolite. Pheophorbide a + 2 Reduced ferredoxin + 2 H+ + Oxygen <=> Red chlorophyll catabolite + 2 Oxidized ferredoxin (R08921, EC 1.14.15.17). Catalysed by pheophorbide a oxygenase: 115734411.
- Red chlorophyll catabolite => Primary fluorescent chlorophyll catabolite. Primary fluorescent chlorophyll catabolite + 2 Oxidized ferredoxin <=> Red chlorophyll catabolite + 2 Reduced ferredoxin + 2 H+ (R09032, EC 1.3.7.12). Catalysed by red chlorophyll catabolite reductase: 115746987.
- Bacteriochlorophyllide b => Geranylgeranyl bacteriochlorophyllide b. Bacteriochlorophyllide b + Geranylgeranyl diphosphate <=> Geranylgeranyl bacteriochlorophyllide b + Diphosphate (R11517, EC 2.5.1.133). Catalysed by chlorophyll/bacteriochlorophyll a synthase: 115745755.
- Geranylgeranyl bacteriochlorophyllide b => Bacteriochlorophyll b. Geranylgeranyl bacteriochlorophyllide b + 3 NADPH + 3 H+ <=> Bacteriochlorophyll b + 3 NADP+ (R11518, EC 1.3.1.111). Catalysed by geranylgeranyl diphosphate/geranylgeranyl-bacteriochlorophyllide a reductase: 115734559, 115742704.
- Bacteriochlorophyllide a => Geranylgeranyl bacteriochlorophyllide a. Geranylgeranyl diphosphate + Bacteriochlorophyllide a <=> Geranylgeranyl bacteriochlorophyllide a + Diphosphate (R11514, EC 2.5.1.133). Catalysed by chlorophyll/bacteriochlorophyll a synthase: 115745755.
- Geranylgeranyl bacteriochlorophyllide a => Bacteriochlorophyll a. Bacteriochlorophyll a + 3 NADP+ <=> Geranylgeranyl bacteriochlorophyllide a + 3 NADPH + 3 H+ (R11226, EC 1.3.1.111). Catalysed by geranylgeranyl diphosphate/geranylgeranyl-bacteriochlorophyllide a reductase: 115734559, 115742704.
- Chlorophyllide b => 7(1)-Hydroxychlorophyllide a. 7(1)-Hydroxychlorophyllide a + NADP+ <=> Chlorophyllide b + NADPH + H+ (R08915, EC 1.1.1.294). Catalysed by chlorophyll(ide) b reductase: 115740638, 115751568.
- Chlorophyllide b => Chlorophyll b. Chlorophyllide b + Phytyl diphosphate <=> Chlorophyll b + Diphosphate (R09067, EC 2.5.1.62). Catalysed by chlorophyll/bacteriochlorophyll a synthase: 115745755.
- Chlorophyll b => Chlorophyllide b. Chlorophyll b + H2O <=> Chlorophyllide b + Phytol (R09068, EC 3.1.1.14). Catalysed by chlorophyllase: 115743670, 115745209.
- Chlorophyll b => 7(1)-Hydroxychlorophyll a. 7(1)-Hydroxychlorophyll a + NAD+ <=> Chlorophyll b + NADH + H+ (R09069, EC 1.1.1.294). Catalysed by chlorophyll(ide) b reductase: 115740638, 115751568.
- 7(1)-Hydroxychlorophyll a => Chlorophyll a. 7(1)-Hydroxychlorophyll a + 2 Reduced ferredoxin + 2 H+ <=> Chlorophyll a + 2 Oxidized ferredoxin + H2O (R09071, EC 1.17.7.2). Catalysed by 7-hydroxymethyl chlorophyll a reductase: 115743437.
- Chlorophyll a => Pheophytin a. Chlorophyll a + 2 H+ <=> Pheophytin a + Magnesium cation (R08584, EC 4.99.1.10). Catalysed by magnesium dechelatase: 115738079, 115746439.
- Chlorophyll b => 7(1)-Hydroxychlorophyll a. 7(1)-Hydroxychlorophyll a + NADP+ <=> Chlorophyll b + NADPH + H+ (R09070, EC 1.1.1.294). Catalysed by chlorophyll(ide) b reductase: 115740638, 115751568.
- Divinylprotochlorophyllide => Divinyl chlorophyllide a. Divinyl chlorophyllide a + NADP+ <=> Divinylprotochlorophyllide + NADPH + H+ (R06286, EC 1.3.1.33). Catalysed by protochlorophyllide reductase: 115752271, 115755640.
- Divinyl chlorophyllide a => Chlorophyllide. Divinyl chlorophyllide a + NADPH + H+ <=> Chlorophyllide + NADP+ (R06272, EC 1.3.1.75). Catalysed by divinyl chlorophyllide a 8-vinyl-reductase: 115753669.
- Divinylprotochlorophyllide => Protochlorophyllide. Divinylprotochlorophyllide + NADPH + H+ <=> Protochlorophyllide + NADP+ (R06896, EC 1.3.1.75). Catalysed by divinyl chlorophyllide a 8-vinyl-reductase: 115753669.
- Fe2+ => Fe3+. Oxygen + 4 Fe2+ + 4 H+ <=> 4 Fe3+ + 2 H2O (R00078, EC 1.16.3.1). Catalysed by ferritin heavy chain: 115743629, 115745833, 115748130; frataxin: 115750917.
- Biliverdin => (3Z)-Phytochromobilin. (3Z)-Phytochromobilin + 2 Oxidized ferredoxin <=> Biliverdin + 2 Reduced ferredoxin (R03678, EC 1.3.7.4). Catalysed by phytochromobilin:ferredoxin oxidoreductase: 115730113.
- Heme => Heme O. Heme + H2O + trans,trans-Farnesyl diphosphate <=> Heme O + Diphosphate (R07411, EC 2.5.1.141). Catalysed by heme o synthase: 115729801.
- Heme O => Heme A. Heme O + H2O + 2 Acceptor <=> Heme A + 2 Reduced acceptor (R07412, EC 1.17.99.9). Catalysed by heme a synthase: 115754172.
- Heme => Biliverdin + Fe2+. Heme + 6 Reduced ferredoxin + 3 Oxygen + 6 H+ <=> Biliverdin + Fe2+ + CO + 6 Oxidized ferredoxin + 3 H2O (R11579, EC 1.14.15.20). Catalysed by heme oxygenase (biliverdin-producing, ferredoxin): 115725818, 115757103.

Name of this pathway: Porphyrin metabolism - Rhodamnia argentea (silver malletwood)
KEGG pathway rarg00860
Class: Metabolism > Metabolism of cofactors and vitamins

[Modules complete in this genome]
- Heme biosynthesis, plants and bacteria, glutamate => heme (M00121)
